Fatty acid biosynthesis in Aeromicrobium phoceense
Subsystem of 2754045.3 (emmamglass/ProbioticsAndWomensHealth), a genome-scale metabolic model of Aeromicrobium phoceense. It holds 33 reactions and 39 genes.
The model file names no subsystems; reactions are grouped by the subsystem or pathway that their identifiers have in BiGG, VMH, KEGG or MetaCyc, so a group may be only a fragment of its pathway.
Identifiers like mgi:Mflv_0027 are KEGG genes, often of other species, which seem to stand in for this genome's matching genes.

1. Acyl-Coenzyme A Ligase, EC 6.2.1.3
   CoA + Palmitate + ATP -> AMP + Palmitoyl-CoA + PPi + H+  (cytosol)
   Genes: mgi:Mflv_0027 or boz:DBV39_16115 or tra:Trad_0669 or sro:Sros_6823 or aef:GEV26_05625 or psul:AU252_01265 or aeb:C6I20_13715 or jme:EEW87_012120 or aez:C3E78_07460 or tcu:Tcur_2088 or oek:FFI11_002725 or aeb:C6I20_05535 or jli:EXU32_12340 or aeb:C6I20_13875 or actw:F7P10_38545 or aeb:C6I20_15600 or day:FV141_05960 or aez:C3E78_15785

2. (3R)-3-Hydroxypalmitoyl-[acyl-carrier-protein]:NADP+ oxidoreductase, EC 1.1.1.100, 2.3.1.85, 2.3.1.86
   R-3-hydroxypalmitoyl-acyl-carrierprotein- + NADP + 2 H+ <-> 3-oxohexadecanoyl-acp + NADPH  (cytosol)
   Genes: gpo:GPOL_c45160 or bdl:AK34_696 or aez:C3E78_08100 or age:AA314_06470 or aez:C3E78_05185 or cpeg:CPELA_02550 or malu:KU6B_16990 or sma:SAVERM_7259 or dwd:DSCW_59070 or byi:BYI23_B004890 or aef:GEV26_05030 or dwd:DSCW_59060 or pko:PKOR_18575 or sma:SAVERM_2370

3. 3-oxoacyl-[acyl-carrier-protein] synthase, EC 2.3.1.179, 2.3.1.180, 2.3.1.41
   Myristoyl-ACP + Malonyl-acyl-carrierprotein- <-> ACP + CO2 + 3-oxohexadecanoyl-acp  (cytosol)
   Genes: aez:C3E78_05185 or cpeg:CPELA_02550

4. Acetoacetyl-[Acyl-Carrier Protein] Synthase, EC 2.3.1.179, 2.3.1.180, 2.3.1.41
   Acetyl-ACP + Malonyl-acyl-carrierprotein- <-> CO2 + Acetoacetyl-ACP + ACP  (cytosol)
   Genes: aez:C3E78_05185 or cpeg:CPELA_02550

5. (3R)-3-Hydroxybutanoyl-[acyl-carrier protein]:NADP+ oxidoreductase, EC 1.1.1.100, 2.3.1.85, 2.3.1.86
   (R)-3-Hydroxybutanoyl-[acyl-carrier protein] + NADP <-> Acetoacetyl-ACP + NADPH  (cytosol)
   Genes: gpo:GPOL_c45160 or bdl:AK34_696 or aez:C3E78_08100 or age:AA314_06470 or aez:C3E78_05185 or cpeg:CPELA_02550 or malu:KU6B_16990 or sma:SAVERM_7259 or dwd:DSCW_59070 or byi:BYI23_B004890 or aef:GEV26_05030 or dwd:DSCW_59060 or pko:PKOR_18575 or sma:SAVERM_2370

6. 3-Oxoacyl-[Acyl-Carrier-Protein] Synthase Homolog, EC 2.3.1.-, 2.3.1.179, 2.3.1.41
   hexadecanoyl-acp + H+ + Malonyl-acyl-carrierprotein- <-> 3-Oxostearoyl-[acp] + CO2 + ACP  (cytosol)
   Genes: aez:C3E78_05185 or cpeg:CPELA_02550

7. Beta-Ketoacyl-Acp Synthetase, EC 2.3.1.179, 2.3.1.180, 2.3.1.41
   Dodecanoyl-ACP + Malonyl-acyl-carrierprotein- <-> CO2 + 3-oxotetradecanoyl-acp + ACP  (cytosol)
   Genes: aez:C3E78_05185 or cpeg:CPELA_02550

8. 3-Oxo-Meristoyl-[Acyl-Carrier Protein] Reductase, EC 1.1.1.100, 2.3.1.85, 2.3.1.86
   HMA + NADP <-> 3-oxotetradecanoyl-acp + NADPH  (cytosol)
   Genes: gpo:GPOL_c45160 or bdl:AK34_696 or aez:C3E78_08100 or age:AA314_06470 or aez:C3E78_05185 or cpeg:CPELA_02550 or malu:KU6B_16990 or sma:SAVERM_7259 or dwd:DSCW_59070 or byi:BYI23_B004890 or aef:GEV26_05030 or dwd:DSCW_59060 or pko:PKOR_18575 or sma:SAVERM_2370

9. 3-oxo-dodecanoyl-[acyl-carrier protein] synthase, EC 2.3.1.179, 2.3.1.180, 2.3.1.41
   Decanoyl-ACP + Malonyl-acyl-carrierprotein- <-> CO2 + 3-oxododecanoyl-acp + ACP  (cytosol)
   Genes: aez:C3E78_05185 or cpeg:CPELA_02550

10. 3-Oxo-Dodecanoyl-[Acyl-Carrier Protein] Reductase, EC 1.1.1.100, 2.3.1.85, 2.3.1.86
   D-3-Hydroxydodecanoyl-[acp] + NADP <-> 3-oxododecanoyl-acp + NADPH  (cytosol)
   Genes: gpo:GPOL_c45160 or bdl:AK34_696 or aez:C3E78_08100 or age:AA314_06470 or aez:C3E78_05185 or cpeg:CPELA_02550 or malu:KU6B_16990 or sma:SAVERM_7259 or dwd:DSCW_59070 or byi:BYI23_B004890 or aef:GEV26_05030 or dwd:DSCW_59060 or pko:PKOR_18575 or sma:SAVERM_2370

11. FabD, EC 2.3.1.39, 2.3.1.85, 2.3.1.86
   H+ + Malonyl-CoA + ACP <-> CoA + Malonyl-acyl-carrierprotein-  (cytosol)
   Genes: aez:C3E78_05185 or cpeg:CPELA_02550

12. 3-oxo-decanoyl-[acyl-carrier protein] synthase, EC 2.3.1.179, 2.3.1.180, 2.3.1.41
   Octanoyl-ACP + Malonyl-acyl-carrierprotein- <-> CO2 + 3-oxodecanoyl-acp + ACP  (cytosol)
   Genes: aez:C3E78_05185 or cpeg:CPELA_02550

13. (3R)-3-Hydroxydecanoyl-[acyl-carrier-protein]:NADP+ oxidoreductase, EC 1.1.1.100, 2.3.1.85, 2.3.1.86
   (R)-3-Hydroxydecanoyl-[acyl-carrier protein] + NADP <-> 3-oxodecanoyl-acp + NADPH + H+  (cytosol)
   Genes: gpo:GPOL_c45160 or bdl:AK34_696 or aez:C3E78_08100 or age:AA314_06470 or aez:C3E78_05185 or cpeg:CPELA_02550 or malu:KU6B_16990 or sma:SAVERM_7259 or dwd:DSCW_59070 or byi:BYI23_B004890 or aef:GEV26_05030 or dwd:DSCW_59060 or pko:PKOR_18575 or sma:SAVERM_2370

14. 3-oxoacyl-[acyl-carrier-protein] synthase III, beta-ketoacyl-ACP synthase III / 3-ketoacyl-acyl carrier protein synthase III (KAS III), EC 2.3.1.179, 2.3.1.180, 2.3.1.38
   Acetyl-CoA + ACP <-> CoA + Acetyl-ACP  (cytosol)
   Genes: aez:C3E78_05185 or cpeg:CPELA_02550

15. 3-oxo-hexanoyl-[acyl-carrier protein] synthase, EC 2.3.1.179, 2.3.1.180, 2.3.1.41
   Butyryl-ACP + Malonyl-acyl-carrierprotein- <-> CO2 + 3-Oxohexanoyl-[acp] + ACP  (cytosol)
   Genes: aez:C3E78_05185 or cpeg:CPELA_02550

16. 3-Hydroxyhexanoyl-[Acyl-Carrier Protein] Reductase, EC 1.1.1.100, 2.3.1.85, 2.3.1.86
   D-3-Hydroxyhexanoyl-[acp] + NADP <-> 3-Oxohexanoyl-[acp] + NADPH  (cytosol)
   Genes: gpo:GPOL_c45160 or bdl:AK34_696 or aez:C3E78_08100 or age:AA314_06470 or aez:C3E78_05185 or cpeg:CPELA_02550 or malu:KU6B_16990 or sma:SAVERM_7259 or dwd:DSCW_59070 or byi:BYI23_B004890 or aef:GEV26_05030 or dwd:DSCW_59060 or pko:PKOR_18575 or sma:SAVERM_2370

17. 3-oxo-octanoyl-[acyl-carrier protein] synthase, EC 2.3.1.179, 2.3.1.180, 2.3.1.41
   H+ + Hexanoyl-ACP + Malonyl-acyl-carrierprotein- <-> CO2 + 3-oxooctanoyl-acp + ACP  (cytosol)
   Genes: aez:C3E78_05185 or cpeg:CPELA_02550

18. (3R)-3-Hydroxyoctanoyl-[acyl-carrier-protein]:NADP+ oxidoreductase, EC 1.1.1.100, 2.3.1.85, 2.3.1.86
   (R)-3-Hydroxyoctanoyl-[acyl-carrier protein] + NADP <-> 3-oxooctanoyl-acp + NADPH + H+  (cytosol)
   Genes: gpo:GPOL_c45160 or bdl:AK34_696 or aez:C3E78_08100 or age:AA314_06470 or aez:C3E78_05185 or cpeg:CPELA_02550 or malu:KU6B_16990 or sma:SAVERM_7259 or dwd:DSCW_59070 or byi:BYI23_B004890 or aef:GEV26_05030 or dwd:DSCW_59060 or pko:PKOR_18575 or sma:SAVERM_2370

19. ACCOACr, EC 6.4.1.2
   ATP + Acetyl-CoA + H2CO3 -> Malonyl-CoA + ADP + Phosphate + H+  (cytosol)
   Genes: aeb:C6I20_02270 or aez:C3E78_05225 or aer:AERYTH_16295 or aer:AERYTH_04360 or anc:GBB76_18370 or mich:FJK98_00255 or lfr:LC40_0226

20. Trans Dodec-2-Enoyl-[Acp] Reductase, EC 1.3.1.9, 2.3.1.86
   Dodecanoyl-ACP + NAD <-> (2E)-Dodecenoyl-[acp] + NADH + 2 H+  (cytosol)
   Genes: aez:C3E78_05185 or cpeg:CPELA_02550

21. Fatty-Acid Synthase, EC 2.3.1.85, 2.3.1.86, 4.2.1.58
   D-3-Hydroxydodecanoyl-[acp] <-> H2O + (2E)-Dodecenoyl-[acp]  (cytosol)
   Genes: aez:C3E78_05185 or cpeg:CPELA_02550

22. 2enoyl-acp reductase (c10:0), EC 1.3.1.9, 2.3.1.86
   Decanoyl-ACP + NAD <-> (2E)-Decenoyl-[acp] + NADH + 2 H+  (cytosol)
   Genes: aez:C3E78_05185 or cpeg:CPELA_02550

23. Fatty-Acid Synthase, EC 2.3.1.85, 2.3.1.86, 4.2.1.58
   (R)-3-Hydroxydecanoyl-[acyl-carrier protein] <-> H2O + H+ + (2E)-Decenoyl-[acp]  (cytosol)
   Genes: aez:C3E78_05185 or cpeg:CPELA_02550

24. Fatty-Acid Synthase, EC 2.3.1.85, 2.3.1.86, 4.2.1.58
   (R)-3-Hydroxyoctanoyl-[acyl-carrier protein] <-> (2E)-Octenoyl-[acp] + H2O  (cytosol)
   Genes: aez:C3E78_05185 or cpeg:CPELA_02550

25. Trans Oct-2-Enoyl-[Acp] Reductase, EC 1.3.1.9, 2.3.1.86
   Octanoyl-ACP + NAD <-> NADH + H+ + (2E)-Octenoyl-[acp]  (cytosol)
   Genes: aez:C3E78_05185 or cpeg:CPELA_02550

26. Fatty-Acid Synthase, EC 2.3.1.85, 2.3.1.86, 4.2.1.59
   HMA <-> (2E)-Tetradecenoyl-[acp] + H2O  (cytosol)
   Genes: aez:C3E78_05185 or cpeg:CPELA_02550

27. C-acyltransferase(decarboxylating, oxoacyl- and enoyl-reducing), EC 1.3.1.9, 2.3.1.86
   NAD + Myristoyl-ACP <-> NADH + 2 H+ + (2E)-Tetradecenoyl-[acp]  (cytosol)
   Genes: aez:C3E78_05185 or cpeg:CPELA_02550

28. 2enoyl-acp reductase (c16:0), EC 1.3.1.9, 2.3.1.86
   NAD + hexadecanoyl-acp <-> (2E)-Hexadecenoyl-[acp] + NADH + H+  (cytosol)
   Genes: aez:C3E78_05185 or cpeg:CPELA_02550

29. Fatty-Acid Synthase, EC 2.3.1.85, 2.3.1.86, 4.2.1.61
   2 H+ + R-3-hydroxypalmitoyl-acyl-carrierprotein- <-> H2O + (2E)-Hexadecenoyl-[acp]  (cytosol)
   Genes: aez:C3E78_05185 or cpeg:CPELA_02550

30. Trans Hex-2-Enoyl-[Acp]-Reductase, EC 1.3.1.9, 2.3.1.86
   Hexanoyl-ACP + NAD <-> (2E)-Hexenoyl-[acp] + NADH + H+  (cytosol)
   Genes: aez:C3E78_05185 or cpeg:CPELA_02550

31. Fatty-Acid Synthase, EC 2.3.1.85, 2.3.1.86, 4.2.1.58
   D-3-Hydroxyhexanoyl-[acp] <-> H2O + (2E)-Hexenoyl-[acp]  (cytosol)
   Genes: aez:C3E78_05185 or cpeg:CPELA_02550

32. 2enoyl-acp reductase (c4:0), EC 1.3.1.9, 2.3.1.86
   Butyryl-ACP + NAD <-> But-2-enoyl-[acyl-carrier protein] + NADH + 2 H+  (cytosol)
   Genes: aez:C3E78_05185 or cpeg:CPELA_02550

33. Crotonoyl-[Acyl-Carrier-Protein] Hydratase, EC 4.2.1.58
   (R)-3-Hydroxybutanoyl-[acyl-carrier protein] <-> H2O + But-2-enoyl-[acyl-carrier protein]  (cytosol)
   Genes: aez:C3E78_05185 or cpeg:CPELA_02550